Dimethylallyl diphosphate biosynthesis in Micromonospora endolithica

Class: Isoprenoid biosynthesis. Proteins placed by automatic annotation (unreviewed entries).

Sub-pathway: dimethylallyl diphosphate from (2E)-4-hydroxy-3-methylbutenyl diphosphate
Step 1 of 1: 4-hydroxy-3-methylbut-2-enyl diphosphate reductase (EC 1.17.7.4). Genes: ispH (D7223_20420, A0A3A9Z6E8)
  dimethylallyl diphosphate + 2 oxidized [2Fe-2S]-[ferredoxin] + H2O = (2E)-4-hydroxy-3-methylbut-2-enyl diphosphate + 2 reduced [2Fe-2S]-[ferredoxin] + 2 H(+) [RHEA:24825]
  isopentenyl diphosphate + 2 oxidized [2Fe-2S]-[ferredoxin] + H2O = (2E)-4-hydroxy-3-methylbut-2-enyl diphosphate + 2 reduced [2Fe-2S]-[ferredoxin] + 2 H(+) [RHEA:24488]

Sub-pathway: dimethylallyl diphosphate from isopentenyl diphosphate
Step 1 of 1: isopentenyl-diphosphate Delta-isomerase (EC 5.3.3.2). Genes: idi (D7223_09620, A0A3A9ZJ72)
  isopentenyl diphosphate = dimethylallyl diphosphate [RHEA:23284]
